Calvin cycle in Shinella zoogloeoides

Class: Carbohydrate biosynthesis. Proteins placed by automatic annotation (unreviewed entries).

Member: fructose-bisphosphate aldolase (EC 4.1.2.13). Genes: GR156_08395 (A0A6N8TDR1)
  beta-D-fructose 1,6-bisphosphate = D-glyceraldehyde 3-phosphate + dihydroxyacetone phosphate [RHEA:14729]
